Protein processing in endoplasmic reticulum - Caulifigura coniformis
KEGG pathway ccos04141
Organism: Caulifigura coniformis (Prokaryotes > Bacteria > Planctomycetota > Caulifigura)
Derived from the reference map by orthology, which does not show that the pathway is active here.
Only part of this genome's gene assignments is listed here.
Class: Genetic Information Processing > Folding, sorting and degradation

Genes
- hspA_1 (Pan44_00050): HSP20 family protein [K13993]
- Pan44_41740: HSP20 family protein [K13993]
